L-lysine degradation via saccharopine pathway in Caballeronia novacaledonica

Class: Amino-acid degradation. Proteins placed by automatic annotation (unreviewed entries).

Sub-pathway: glutaryl-CoA from L-lysine
Step 6 of 6: dihydrolipoyllysine-residue succinyltransferase (EC 2.3.1.61). Genes: NOV72_04246 (A0A2U3IA23)
  N(6)-[(R)-dihydrolipoyl]-L-lysyl-[protein] + succinyl-CoA = N(6)-[(R)-S(8)-succinyldihydrolipoyl]-L-lysyl-[protein] + CoA [RHEA:15213]
